# beta-Lactam resistance - Serratia odorifera
KEGG pathway sof01501
Organism: Serratia odorifera (Prokaryotes > Bacteria > Enterobacteria > Serratia)
Derived from the reference map by orthology, which does not show that the pathway is active here.
Class: Human Diseases > Drug resistance: antimicrobial

## Interactions and regulation (reference wiring, genes placed by orthology)
- UDPMurNAc(oyl-L-Ala-D-gamma-Glu-L-Lys-D-Ala-D-Ala) inhibits ampR_3.
- ampR_3 represses expression of ampC_1/ampC_2/ampC_3.
- ompN_2 activates beta-Lactam antibiotics.
- beta-Lactam antibiotics inhibits mrcA_1, ftsI_2/ftsI_5, ftsI_1/ftsI_3/ftsI_4 and the complex of acrB_1 + acrA_2 + tolC_1/mdtP.
- beta-Lactam antibiotics indirectly activates ampG and oppA_1 group (oppA_1, oppA_2, mppA, oppB, oppC, gsiA_7, gsiA_8).
- oppA_1 group indirectly activates nagZ.
- ampG indirectly activates nagZ.
- nagZ indirectly inhibits ampR_3.
- ompC activates beta-Lactam antibiotics.
- ampC_1/ampC_2/ampC_3 inhibits beta-Lactam antibiotics.

## Genes
- ompN_2 (NCTC11214_05093): Porin OmpN [K09476]
- ompC (NCTC11214_03428): Porin OmpC [K09475]
- ampG (NCTC11214_00409): muropeptide transporter [K08218]
- nagZ (NCTC11214_04901): Beta-hexosaminidase [K01207; EC 3.2.1.52]
- ampR_3 (NCTC11214_04006): HTH-type transcriptional activator AmpR [K17850]
- ampC_1 (NCTC11214_04002): Beta-lactamase precursor [K01467; EC 3.5.2.6]
- ampC_2 (NCTC11214_04003): Beta-lactamase [K01467; EC 3.5.2.6]
- ampC_3 (NCTC11214_04004): Beta-lactamase [K01467; EC 3.5.2.6]
- oppA_1 (NCTC11214_04184): Periplasmic oligopeptide-binding protein precursor [K15580]
- oppA_2 (NCTC11214_04185): Periplasmic oligopeptide-binding protein precursor [K15580]
- mppA (NCTC11214_04284): Periplasmic murein peptide-binding protein precursor [K15580]
- oppB (NCTC11214_04186): Oligopeptide transport system permease protein oppB [K15581]
- oppC (NCTC11214_04187): Oligopeptide transport system permease protein oppC [K15582]
- gsiA_7 (NCTC11214_04188): Glutathione import ATP-binding protein GsiA [K15583]
- gsiA_8 (NCTC11214_04189): Glutathione import ATP-binding protein GsiA [K10823]
- acrA_2 (NCTC11214_00368): Acriflavine resistance protein A precursor [K03585]
- acrB_1 (NCTC11214_00369): Acriflavine resistance protein B [K18138]
- mdtP (NCTC11214_02912): Multidrug resistance outer membrane protein MdtP precursor [K18139]
- tolC_1 (NCTC11214_02411): Outer membrane protein tolC precursor [K12340]
- mrcA_1 (NCTC11214_01360): Penicillin-binding protein 1A [K05366; EC 2.4.99.28, 3.4.16.4]
- ftsI_2 (NCTC11214_04350): Peptidoglycan synthase FtsI precursor [K05515; EC 3.4.16.4]
- ftsI_5 (NCTC11214_05732): Peptidoglycan synthase FtsI precursor [K05515; EC 3.4.16.4]
- ftsI_1 (NCTC11214_00771): Peptidoglycan synthase FtsI precursor [K03587; EC 3.4.16.4]
- ftsI_3 (NCTC11214_04351): Peptidoglycan synthase FtsI precursor [K03587; EC 3.4.16.4]
- ftsI_4 (NCTC11214_04352): Peptidoglycan synthase FtsI precursor [K03587; EC 3.4.16.4]
